A KEGG organism pathway
Organism: Actinacidiphila glaucinigra (Prokaryotes > Bacteria > Actinomycetota > Actinacidiphila)
Projected from a reference pathway through KEGG orthologs, so not all of it need apply to this organism.

Reaction sequence 1:
1. D-Fructose 6-phosphate => D-Glucosamine 6-phosphate. L-Glutamine + D-Fructose 6-phosphate <=> L-Glutamate + D-Glucosamine 6-phosphate (R00768, EC 2.6.1.16). Catalysed by glutamine---fructose-6-phosphate transaminase (isomerizing): OIE69_15405, glmS (OIE69_17520), glmS (OIE69_25385).
2. D-Glucosamine 6-phosphate <=> alpha-D-Glucosamine 1-phosphate. alpha-D-Glucosamine 1-phosphate <=> D-Glucosamine 6-phosphate (R02060, EC 5.4.2.10). Catalysed by phosphoglucosamine mutase: glmM (OIE69_17540).
3. alpha-D-Glucosamine 1-phosphate => N-Acetyl-alpha-D-glucosamine 1-phosphate. Acetyl-CoA + alpha-D-Glucosamine 1-phosphate <=> CoA + N-Acetyl-alpha-D-glucosamine 1-phosphate (R05332, EC 2.3.1.157). Catalysed by bifunctional UDP-N-acetylglucosamine pyrophosphorylase / glucosamine-1-phosphate N-acetyltransferase: glmU (OIE69_23830).
4. N-Acetyl-alpha-D-glucosamine 1-phosphate => UDP-N-acetyl-alpha-D-glucosamine. UTP + N-Acetyl-alpha-D-glucosamine 1-phosphate <=> Diphosphate + UDP-N-acetyl-alpha-D-glucosamine (R00416, EC 2.7.7.23). Catalysed by bifunctional UDP-N-acetylglucosamine pyrophosphorylase / glucosamine-1-phosphate N-acetyltransferase: glmU.
5. UDP-N-acetyl-alpha-D-glucosamine => UDP-N-acetyl-3-(1-carboxyvinyl)-D-glucosamine. Phosphoenolpyruvate + UDP-N-acetyl-alpha-D-glucosamine <=> UDP-N-acetyl-3-(1-carboxyvinyl)-D-glucosamine + Orthophosphate (R00660, EC 2.5.1.7). Catalysed by UDP-N-acetylglucosamine 1-carboxyvinyltransferase: OIE69_12075, murA (OIE69_24700).
6. UDP-N-acetyl-3-(1-carboxyvinyl)-D-glucosamine => UDP-N-acetylmuramate. UDP-N-acetylmuramate + NAD+ <=> UDP-N-acetyl-3-(1-carboxyvinyl)-D-glucosamine + NADH + H+ (R03191, EC 1.3.1.98). Catalysed by UDP-N-acetylmuramate dehydrogenase: OIE69_17825. Alternatively: UDP-N-acetylmuramate + NADP+ <=> UDP-N-acetyl-3-(1-carboxyvinyl)-D-glucosamine + NADPH + H+ (R03192, EC 1.3.1.98). Catalysed by UDP-N-acetylmuramate dehydrogenase: OIE69_17825.

Reaction sequence 2:
1. D-Fructose 6-phosphate <=> D-Mannose 6-phosphate. D-Mannose 6-phosphate <=> D-Fructose 6-phosphate (R00772, EC 5.3.1.8). Catalysed by mannose-6-phosphate isomerase: manA (OIE69_24425).
2. D-Mannose 6-phosphate <=> D-Mannose 1-phosphate (R01818, EC 5.4.2.8). Catalysed by phosphomannomutase: OIE69_16770, OIE69_24410; mannose-1-phosphate guanylyltransferase / phosphomannomutase: OIE69_33310.
3. D-Mannose 1-phosphate <=> GDP-mannose. GTP + D-Mannose 1-phosphate <=> Diphosphate + GDP-mannose (R00885, EC 2.7.7.13). Catalysed by mannose-1-phosphate guanylyltransferase: OIE69_22165, OIE69_24360; mannose-1-phosphate guanylyltransferase / phosphomannomutase: OIE69_33310.

Reaction sequence 3:
1. alpha-D-Galactose => alpha-D-Galactose 1-phosphate. ATP + alpha-D-Galactose <=> ADP + alpha-D-Galactose 1-phosphate (R01092, EC 2.7.1.6). Catalysed by galactokinase: galK (OIE69_23780).
2. alpha-D-Galactose 1-phosphate <=> UDP-alpha-D-galactose. UDP-glucose + alpha-D-Galactose 1-phosphate <=> D-Glucose 1-phosphate + UDP-alpha-D-galactose (R00955, EC 2.7.7.12). Catalysed by UDPglucose--hexose-1-phosphate uridylyltransferase: galT (OIE69_23770).

Reaction sequence 4 (genes listed for only part of it):
1. alpha-D-Glucose => alpha-D-Glucose 6-phosphate. ATP + alpha-D-Glucose <=> ADP + alpha-D-Glucose 6-phosphate (R01786, EC 2.7.1.2). Catalysed by glucokinase: OIE69_10955, OIE69_22490, OIE69_28660, OIE69_32535. Alternatively: Polyphosphate + alpha-D-Glucose <=> Polyphosphate + alpha-D-Glucose 6-phosphate (R02189, EC 2.7.1.63). Catalysed by polyphosphate glucokinase: OIE69_16260.
2. alpha-D-Glucose 6-phosphate <=> D-Glucose 1-phosphate. Reaction R00959. No gene is listed for this step.
3. D-Glucose 1-phosphate <=> UDP-glucose. UTP + D-Glucose 1-phosphate <=> Diphosphate + UDP-glucose (R00289, EC 2.7.7.9). Catalysed by UTP--glucose-1-phosphate uridylyltransferase: galU (OIE69_23480).

Further reactions:
1,6-Anhydro-N-acetyl-beta-muramate => N-Acetylmuramic acid 6-phosphate. ATP + 1,6-Anhydro-N-acetyl-beta-muramate + H2O <=> ADP + N-Acetylmuramic acid 6-phosphate (R12755, EC 2.7.1.170). Catalysed by anhydro-N-acetylmuramic acid kinase: OIE69_39635.
UDP-glucose => UDP-glucuronate. UDP-glucose + H2O + 2 NAD+ <=> UDP-glucuronate + 2 NADH + 2 H+ (R00286, EC 1.1.1.22). Catalysed by UDPglucose 6-dehydrogenase: OIE69_24295.
UDP-glucose <=> UDP-alpha-D-galactose (R00291, EC 5.1.3.2). Catalysed by UDP-glucose 4-epimerase: galE (OIE69_08935), OIE69_18535, galE (OIE69_23775).
D-Glucosamine 6-phosphate => D-Fructose 6-phosphate. D-Glucosamine 6-phosphate + H2O <=> D-Fructose 6-phosphate + Ammonia (R00765, EC 3.5.99.6). Catalysed by glucosamine-6-phosphate deaminase: nagB (OIE69_06400).
UDP-N-acetyl-alpha-D-glucosamine <=> UDP-N-acetyl-D-mannosamine (R00420, EC 5.1.3.14). Catalysed by UDP-N-acetylglucosamine 2-epimerase (non-hydrolysing): wecB (OIE69_08740).
Chitin => N-Acetyl-D-glucosamine. Chitin + H2O <=> N-Acetyl-D-glucosamine + Chitin (R01206, EC 3.2.1.14). Catalysed by chitinase: OIE69_21140, OIE69_33850.
N-Acetyl-D-glucosamine 6-phosphate => D-Glucosamine 6-phosphate. N-Acetyl-D-glucosamine 6-phosphate + H2O <=> D-Glucosamine 6-phosphate + Acetate (R02059, EC 3.5.1.25). Catalysed by N-acetylglucosamine-6-phosphate deacetylase: nagA (OIE69_22485).
N-Acetyl-D-glucosamine => N-Acetyl-D-glucosamine 6-phosphate. Protein N(pi)-phospho-L-histidine + N-Acetyl-D-glucosamine <=> Protein histidine + N-Acetyl-D-glucosamine 6-phosphate (R05199, EC 2.7.1.193). Catalysed by sugar PTS system EIIA component: OIE69_33285; N-acetylglucosamine PTS system EIICBA or EIICB component: OIE69_24920, OIE69_24925.
Chitosan => D-Glucosaminide. Chitosan + H2O <=> D-Glucosaminide + Chitosan (R02833, EC 3.2.1.132). Catalysed by chitosanase: OIE69_06685.
Chitin => Chitobiose. Chitin + H2O <=> Chitobiose + Chitin (R02334, EC 3.2.1.14). Catalysed by chitinase: OIE69_21140, OIE69_33850.
Chitobiose => N-Acetyl-D-glucosamine. Chitobiose + H2O <=> 2 N-Acetyl-D-glucosamine (R00022, EC 3.2.1.52). Catalysed by beta-N-acetylhexosaminidase: OIE69_10465, OIE69_15410, OIE69_25470; hexosaminidase: OIE69_16995, OIE69_24720.
N-Acetylmuramic acid 6-phosphate <=> N-Acetyl-D-glucosamine 6-phosphate. (R)-Lactate + N-Acetyl-D-glucosamine 6-phosphate <=> N-Acetylmuramic acid 6-phosphate + H2O (R08555, EC 4.2.1.126). Catalysed by N-acetylmuramic acid 6-phosphate etherase: murQ (OIE69_22660), murQ (OIE69_39615).
N-Acetylmuramate => N-Acetylmuramic acid 6-phosphate. N-Acetylmuramate + Protein N(pi)-phospho-L-histidine <=> N-Acetylmuramic acid 6-phosphate + Protein histidine (R08559, EC 2.7.1.192). Catalysed by sugar PTS system EIIA component: OIE69_33285.
alpha-D-Glucose 6-phosphate <=> beta-D-Fructose 6-phosphate (R02740, EC 5.3.1.9). Catalysed by glucose-6-phosphate isomerase: pgi (OIE69_03910), pgi (OIE69_29635).
alpha-D-Glucose 6-phosphate <=> D-Fructose 6-phosphate (R13199, EC 5.3.1.9). Catalysed by glucose-6-phosphate isomerase: pgi.
D-Glucose 1-phosphate <=> ADP-glucose. ATP + D-Glucose 1-phosphate <=> Diphosphate + ADP-glucose (R00948, EC 2.7.7.27). Catalysed by glucose-1-phosphate adenylyltransferase: glgC (OIE69_39400).
1,4-beta-D-Xylan => D-Xylose. D-Xylose + 1,4-beta-D-Xylan <=> 1,4-beta-D-Xylan + H2O (R01433, EC 3.2.1.37). Catalysed by xylan 1,4-beta-xylosidase: OIE69_07110.
D-Fructose => D-Fructose 6-phosphate. ATP + D-Fructose <=> ADP + D-Fructose 6-phosphate (R00760, EC 2.7.1.4). Catalysed by fructokinase: OIE69_04305, OIE69_06625, OIE69_25910.
D-Glucose => alpha-D-Glucose 6-phosphate. Protein N(pi)-phospho-L-histidine + D-Glucose <=> Protein histidine + alpha-D-Glucose 6-phosphate (R02738, EC 2.7.1.199). Catalysed by sugar PTS system EIIA component: OIE69_33285.

This pathway is Amino sugar and nucleotide sugar metabolism - Actinacidiphila glaucinigra.
KEGG pathway agla00520
Class: Metabolism > Glycan biosynthesis and metabolism

Modules complete in this genome:
UDP-Gal biosynthesis, Gal => UDP-Gal (M00554)
UDP-GlcNAc biosynthesis, prokaryotes, Fru-6P => UDP-GlcNAc (M00909)
UDP-MurNAc biosynthesis, Fru-6P => UDP-MurNAc (M00995)
GDP-Man biosynthesis, Fru-6P => GDP-Man (M01000)
